Protein homeostasis > protein quality control > mitochondrial Hsp70 chaperone system > nucleotide exchange factor (MGE)
Asparagus officinalis, MapMan bin assignment (PLAZA 5.0)

Identifier: 19.1.3.3
Parent bin: Protein homeostasis > protein quality control > mitochondrial Hsp70 chaperone system

Genes assigned to this bin (2):
- evm.TU.AsparagusV1_05.1131.V1.1
- evm.TU.AsparagusV1_10.98.V1.1
